A KEGG organism pathway
Organism: Leucoraja erinaceus (little skate) (Eukaryotes > Animals > other Vertebrates > Cartilaginous fishes)
Derived from the reference map by orthology, which does not show that the pathway is active here.

## Genes
dync1h1 (129700543): cytoplasmic dynein 1 heavy chain 1 isoform X1 [K10413]
dync2h1 (129698145): LOW QUALITY PROTEIN: cytoplasmic dynein 2 heavy chain 1 [K10414]
dync1i1a (129713338): cytoplasmic dynein 1 intermediate chain 1 isoform X1 [K10415]
129698755: cytoplasmic dynein 1 intermediate chain 2-like [K10415]
129714671: cytoplasmic dynein 1 intermediate chain 2-like isoform X1 [K10415]
dync1li2 (129705302): cytoplasmic dynein 1 light intermediate chain 2 [K10416]
129709709: cytoplasmic dynein 1 light intermediate chain 1-like [K10416]
dync2li1 (129699645): cytoplasmic dynein 2 light intermediate chain 1 [K10417]
129709128: dynein light chain LC6, flagellar outer arm [K10418]
dynll2b (129710512): dynein, light chain, LC8-type 2b [K10418]
129705331: dynein light chain roadblock-type 2 [K10419]
129707299: dynein light chain roadblock-type 1-like [K10419]
129709906: LOW QUALITY PROTEIN: dynein light chain Tctex-type 1-like [K10420]
dynlt3 (129702684): dynein light chain Tctex-type 3 [K10420]
129699583: dynein light chain Tctex-type 1-like [K10420]
129699446: dynein light chain Tctex-type protein 2-like [K25419]
129700857: dynein light chain Tctex-type 4 isoform X1 [K25420]
dynlt5 (129701024): dynein light chain Tctex-type 5 isoform X1 [K25421]
129695437: LOW QUALITY PROTEIN: dynein axonemal heavy chain 6-like [K10408]
129705497: dynein axonemal heavy chain 5-like [K10408]
dnah10 (129709236): dynein axonemal heavy chain 10 [K10408]
129709750: LOW QUALITY PROTEIN: dynein axonemal heavy chain 5-like [K10408]
129697508: LOW QUALITY PROTEIN: dynein axonemal heavy chain 8-like [K10408]
129697686: dynein axonemal heavy chain 6-like [K10408]
129697689: dynein axonemal heavy chain 8-like [K10408]
dnah7 (129698651): dynein axonemal heavy chain 7 [K10408]
dnah3 (129707093): dynein axonemal heavy chain 3 [K10408]
dnah5 (129711542): dynein axonemal heavy chain 5 [K10408]
dnah2 (129693998): LOW QUALITY PROTEIN: dynein axonemal heavy chain 2 [K10408]
dnah12 (129704455): dynein axonemal heavy chain 12 [K10408]
129708029: dynein axonemal heavy chain 3-like [K10408]
129708122: dynein axonemal heavy chain 9-like [K10408]
129708244: dynein axonemal heavy chain 17-like [K10408]
dnah1 (129704585): dynein axonemal heavy chain 1 [K10408]
129712715: dynein axonemal heavy chain 11-like [K10408]
dnai1.2 (129695402): dynein, axonemal, intermediate chain 1, paralog 2 [K10409]
dnai2b (129708419): dynein axonemal intermediate chain 2 isoform X1 [K11143]
dnai3 (129694050): dynein axonemal intermediate chain 3 [K24722]
dnai4 (129701022): dynein axonemal intermediate chain 4 [K24723]
dnali1 (129709597): axonemal dynein light intermediate polypeptide 1 [K10410]
129697277: axonemal dynein light intermediate polypeptide 1-like [K10410]
dnal1 (129700420): dynein axonemal light chain 1 [K10411]
129713807: dynein axonemal light chain 4-like [K10412]
129715569: LOW QUALITY PROTEIN: dynactin subunit 1-like [K04648]
dctn2 (129695193): LOW QUALITY PROTEIN: dynactin subunit 2 [K10424]
dctn3 (129695355): dynactin subunit 3 [K10425]
dctn4 (129701561): LOW QUALITY PROTEIN: dynactin subunit 4 [K10426]
dctn5 (129706805): dynactin subunit 5 [K10427]
129704072: dynactin subunit 6-like [K10428]
129713300: beta-centractin-like [K16575]
129704110: alpha-centractin [K16575]
actr10 (129700203): actin-related protein 10 [K16576]
129706510: F-actin-capping protein subunit alpha-2 [K10364]
129704546: F-actin-capping protein subunit alpha-2-like [K10364]
129708589: F-actin-capping protein subunit alpha-2-like [K10364]
capzb (129711513): F-actin-capping protein subunit beta isoform X1 [K10365]
129709108: BICD family-like cargo adapter 1 [K16756]
129710761: BICD family-like cargo adapter 1 [K16756]
hook3 (129701459): protein Hook homolog 3 isoform X1 [K16536]
129694804: tubulin alpha [K07374]
129694859: tubulin alpha [K07374]
129694861: tubulin alpha [K07374]
129694862: tubulin alpha [K07374]
129694863: tubulin alpha [K07374]
129694864: tubulin alpha [K07374]
129694883: tubulin alpha [K07374]
129695002: tubulin alpha [K07374]
129695084: tubulin alpha [K07374]
129695124: tubulin alpha [K07374]
129701393: tubulin alpha [K07374]
129701394: tubulin alpha [K07374]
129701396: tubulin alpha [K07374]
129701397: tubulin alpha [K07374]
129708774: tubulin alpha [K07374]
129693456: tubulin alpha [K07374]
129693457: tubulin alpha [K07374]
129693707: tubulin alpha [K07374]
129693708: tubulin alpha [K07374]
129693717: tubulin alpha [K07374]
129693718: tubulin alpha [K07374]
129694227: tubulin alpha [K07374]
129694230: tubulin alpha [K07374]
129694354: tubulin alpha [K07374]
129694407: tubulin alpha [K07374]
129714767: tubulin alpha [K07374]
129714773: tubulin alpha [K07374]
129714785: tubulin alpha [K07374]
129715292: tubulin alpha [K07374]
129715293: tubulin alpha [K07374]
129715377: tubulin alpha [K07374]
129715553: tubulin alpha [K07374]
129715554: tubulin alpha [K07374]
129715555: tubulin alpha [K07374]
129715583: tubulin alpha [K07374]
129715825: tubulin alpha [K07374]
129715826: tubulin alpha [K07374]
129715828: tubulin alpha [K07374]
129715830: tubulin alpha [K07374]
129715832: tubulin alpha [K07374]
129715918: tubulin alpha [K07374]
129716116: tubulin alpha [K07374]
129716329: tubulin alpha [K07374]
129695212: tubulin beta-4B chain-like [K07375]
129705445: tubulin beta-3 chain [K07375]
tubb5 (129696463): tubulin beta-5 chain isoform X1 [K07375]
129707184: tubulin beta chain-like isoform X1 [K07375]
129707208: tubulin beta chain-like [K07375]
129711937: tubulin beta chain [K07375]
129711939: tubulin beta chain-like [K07375]
129712180: tubulin beta-4B chain-like isoform X1 [K07375]
129712181: tubulin beta chain-like [K07375]
tubg1 (129710053): tubulin gamma-1 chain [K10389]
tubd1 (129707175): tubulin delta chain isoform X1 [K10390]
tube1 (129697323): tubulin epsilon chain [K10391]
129699067: kinesin heavy chain [K10396; EC 5.6.1.3]
129715239: kinesin-1 heavy chain [K10396; EC 5.6.1.3]
129697676: kinesin light chain 2-like [K10407]
klc1a (129700268): kinesin light chain 1 isoform X1 [K10407]
129714103: kinesin light chain 1-like isoform X1 [K10407]
kif3a (129701484): kinesin-like protein KIF3A isoform X1 [K10394]
kif3b (129707540): LOW QUALITY PROTEIN: kinesin-like protein KIF3B [K20196]
kifap3a (129701119): kinesin-associated protein 3a [K25388]
129697171: kinesin-like protein KIF3C isoform X1 [K20197]
kif17 (129711629): kinesin-like protein KIF17 [K20198]
kif1aa (129703529): kinesin-like protein KIF1A isoform X1 [K10392]
kif1b (129711740): kinesin-like protein KIF1B isoform X1 [K10392]
129699434: kinesin-like protein KIF13B isoform X1 [K17914]
kif13a (129708689): kinesin-like protein KIF13A isoform X1 [K17914]
kif14 (129701282): kinesin-like protein KIF14 isoform X1 [K17915]
kif16ba (129699222): kinesin-like protein KIF16B [K17916]
129702094: LOW QUALITY PROTEIN: chromosome-associated kinesin KIF4-like [K10395]
129693963: chromosome-associated kinesin KIF4-like [K10395]
kif7 (129712807): kinesin-like protein kif7 [K18806]
kif21a (129707994): kinesin-like protein KIF21A isoform X1 [K24185]
kif21b (129708695): kinesin-like protein KIF21B [K24185]
129695741: kinesin-like protein KIF27 [K24186]
kif11 (129703912): kinesin-like protein KIF11 [K10398]
kif20a (129701862): kinesin-like protein KIF20A [K10402]
zgc:56231 (129696041): kinesin-like protein KIF20A [K10402]
129703887: kinesin-like protein KIF20B isoform X1 [K10402]
kif23 (129712730): kinesin-like protein KIF23 [K17387]
129695585: LOW QUALITY PROTEIN: centromere-associated protein E-like [K11498]
kif18a (129705560): kinesin-like protein KIF18A [K10401]
129714004: kinesin-like protein KIF18A [K10401]
si:dkey-26i13.8 (129706712): kinesin-like protein KIF19 isoform X1 [K26157]
kif19 (129708420): kinesin-like protein KIF19 isoform X1 [K26157]
129697628: kinesin-like protein KIF6 isoform X1 [K10397]
kif9 (129714866): kinesin-like protein KIF9 [K10397]
kif26ba (129699464): kinesin-like protein KIF26B [K10404]
kif26ab (129700281): kinesin-like protein KIF26A isoform X1 [K10404]
kif15 (129707835): kinesin-like protein KIF15-A [K10400]
129695589: kinesin-like protein KIF24 [K10393]
kif2a (129696763): kinesin-like protein KIF2A isoform X1 [K10393]
kif2c (129700852): kinesin-like protein KIF2C isoform X1 [K10393]
129701766: carboxy-terminal kinesin 2-like [K10405; EC 5.6.1.4]
129693927: carboxy-terminal kinesin 2-like [K10405; EC 5.6.1.4]
129715253: LOW QUALITY PROTEIN: carboxy-terminal kinesin 2-like [K10405; EC 5.6.1.4]
kifc3 (129705184): kinesin-like protein KIFC3 isoform X1 [K10406]
kif25 (129699867): kinesin-like protein KIF25 [K18627]
myo1ha (129709191): unconventional myosin-Ih isoform X1 [K10356]
myo1d (129710206): unconventional myosin-Id isoform X1 [K10356]
129710629: LOW QUALITY PROTEIN: unconventional myosin-Ic-like [K10356]
myo1b (129698645): unconventional myosin-Ib isoform X1 [K10356]
129711185: unconventional myosin-If-like [K10356]
myo1ea (129712631): unconventional myosin-Ie isoform X1 [K10356]
129714740: unconventional myosin-Ib-like [K10356]
129715042: LOW QUALITY PROTEIN: unconventional myosin-Id-like [K10356]
myo3b (129698772): myosin-IIIb isoform X1 [K08834; EC 2.7.11.1]
myo5b (129712060): unconventional myosin-Vb [K10357]
129712575: LOW QUALITY PROTEIN: unconventional myosin-Va-like [K10357]
129712576: unconventional myosin-Vc-like isoform X1 [K10357]
myo6a (129699560): LOW QUALITY PROTEIN: myosin VIa [K10358]
129693418: unconventional myosin-VIIa-like [K10359]
myo7aa (129714993): myosin VIIAa [K10359]
129703149: unconventional myosin-VIIa-like [K21868]
myo9aa (129713650): unconventional myosin-IXAa isoform X1 [K10360]
129711044: LOW QUALITY PROTEIN: unconventional myosin-IXb-like [K10360]
129694899: LOW QUALITY PROTEIN: unconventional myosin-X-like [K12559]
129705356: LOW QUALITY PROTEIN: unconventional myosin-X-like [K12559]
myo15aa (129707113): unconventional myosin-XV [K10361]
myo16 (129698327): unconventional myosin-XVI [K17481]
129709196: unconventional myosin-XVIIIb-like [K10362]
myo18ab (129710473): unconventional myosin-XVIIIa [K10362]
129710812: unconventional myosin-XIX isoform X1 [K25838]
129707171: myosin heavy chain, cardiac muscle isoform-like [K24220]
129707173: myosin-7-like [K24220]
129708130: myosin-4-like [K24220]
129708131: myosin-4-like [K24220]
129708132: myosin-4-like [K24220]
129708133: myosin-4 [K24220]
129708136: myosin-4-like [K24220]
129713774: myosin-9-like isoform X1 [K10352]
myh11b (129707084): LOW QUALITY PROTEIN: myosin-11 [K10352]
129708089: myosin-10 isoform X1 [K10352]
129698855: myosin light chain 1, skeletal muscle isoform-like isoform X1 [K05738]
129714856: myosin light chain 3 [K12749]
myl4 (129710247): myosin light chain 4 [K12750]
129714790: myosin light polypeptide 6-like [K12751]
129709423: myosin regulatory light chain 2 [K10351]
129701298: myosin light chain 5-like [K12753]
myl7 (129713177): myosin regulatory light chain 2, atrial isoform [K12754]
129707561: myosin regulatory light polypeptide 9 [K12755]
129710640: myosin regulatory light chain 2, ventricular/cardiac muscle isoform-like [K12756]
129696367: myosin regulatory light chain 2, smooth muscle minor isoform [K12757]
acta2 (129704264): actin, aortic smooth muscle [K12313]
129703278: uncharacterized protein LOC129703278 [K12314]
129700313: actin, alpha cardiac muscle [K12314]
129715185: actin, alpha cardiac muscle [K12314]
129696389: actin, non-muscle 6.2-like [K05692]
129696393: actin, non-muscle 6.2-like isoform X1 [K05692]
129696398: actin, non-muscle 6.2-like [K05692]
129696400: actin, non-muscle 6.2-like [K05692]
129696402: actin, non-muscle 6.2-like [K05692]
129706670: actin, cytoplasmic 2 [K05692]
129708303: actin, cytoplasmic type 5 [K05692]
129694224: actin-2-like [K05692]
129711033: uncharacterized protein LOC129711033 [K10355]
129704884: troponin C, slow skeletal and cardiac muscles [K05865]
129707708: troponin I, slow skeletal muscle-like [K10371]
129707709: troponin I, slow skeletal muscle-like [K10371]
tnni1b (129708653): troponin I type 1b (skeletal, slow) isoform X1 [K10371]
129714000: troponin T, slow skeletal muscle-like isoform X1 [K10372]
129707389: troponin C, skeletal muscle-like isoform X1 [K12042]
129705748: troponin I, fast skeletal muscle-like [K12043]
129705757: troponin T, fast skeletal muscle isoforms-like [K12046]
129707705: troponin T, fast skeletal muscle-like isoform X1 [K12046]
129708533: troponin T, cardiac muscle [K12045]
tpm1 (129713584): tropomyosin alpha-1 chain isoform X1 [K10373]
129695715: tropomyosin 3 [K09290]
129716190: tropomyosin 3 [K09290]
129711219: tropomyosin 4 [K10375]

Name of this pathway: Motor proteins - Leucoraja erinaceus (little skate)
KEGG pathway leri04814
Class: Cellular Processes > Cell motility
